Aminoacyl-tRNA synthetases in Trabulsiella odontotermitis TBY01

Genome GCF_030053895.1 (Gammaproteobacteria); 20 of 26 orthologous groups present.

- AlaS, Alanyl-tRNA synthetase (COG0013; EC 6.1.1.7): QMG90_RS05800 (WP_283282981.1, 876 aa)
- AsnS, Aspartyl/asparaginyl-tRNA synthetase (COG0017; EC 6.1.1.22): QMG90_RS08820 (WP_283283916.1, 466 aa)
- ArgS, Arginyl-tRNA synthetase (COG0018; EC 6.1.1.19): QMG90_RS12975 (WP_283280062.1, 577 aa)
- AspS, Aspartyl-tRNA synthetase (COG0173; EC 6.1.1.12): QMG90_RS12935 (WP_283280049.1, 590 aa)
- CysS, Cysteinyl-tRNA synthetase (COG0215; EC 6.1.1.16): QMG90_RS15995 (WP_283280614.1, 461 aa)
- GlyS, Glycyl-tRNA synthetase beta subunit (COG0751; EC 6.1.1.14): QMG90_RS00640 (WP_283282208.1, 689 aa)
- GlyQ, Glycyl-tRNA synthetase alpha subunit (COG0752; EC 6.1.1.14): QMG90_RS00635 (WP_283282206.1, 303 aa)
- HisS, Histidyl-tRNA synthetase (COG0124; EC 6.1.1.21): QMG90_RS06640 (WP_283283086.1, 424 aa)
- IleS, Isoleucyl-tRNA synthetase (COG0060; EC 6.1.1.5): QMG90_RS18110 (WP_283281033.1, 938 aa)
- LeuS, Leucyl-tRNA synthetase (COG0495; EC 6.1.1.4): QMG90_RS15080 (WP_283280435.1, 860 aa)
- LysU, Lysyl-tRNA synthetase (class II) (COG1190; EC 6.1.1.6): QMG90_RS04720 (WP_283282805.1, 506 aa)
- MetG, Methionyl-tRNA synthetase (COG0143; EC 6.1.1.10): QMG90_RS14075 (WP_283280259.1, 677 aa)
- PheS, Phenylalanyl-tRNA synthetase alpha subunit (COG0016; EC 6.1.1.20): QMG90_RS12125 (WP_283279872.1, 327 aa)
- PheT, Phenylalanyl-tRNA synthetase beta subunit (COG0072; EC 6.1.1.20): QMG90_RS12120 (WP_283279871.1, 795 aa)
- ProS, Prolyl-tRNA synthetase (COG0442; EC 6.1.1.15): QMG90_RS17260 (WP_283280839.1, 572 aa)
- SerS, Seryl-tRNA synthetase (COG0172; EC 6.1.1.11): QMG90_RS08670 (WP_283283422.1, 430 aa)
- TrpS, Tryptophanyl-tRNA synthetase (COG0180; EC 6.1.1.2): QMG90_RS01400 (WP_283282435.1, 334 aa)
- TyrS, Tyrosyl-tRNA synthetase (COG0162; EC 6.1.1.1): QMG90_RS11775 (WP_283279804.1, 424 aa)
- ThrS, Threonyl-tRNA synthetase (COG0441; EC 6.1.1.3): QMG90_RS12150 (WP_283279873.1, 642 aa)
- ValS, Valyl-tRNA synthetase (COG0525; EC 6.1.1.9): QMG90_RS19045 (WP_283281256.1, 951 aa)
Not found in this genome: GatA (COG0154), GatB (COG0064), GatC (COG0721), GRS1 (COG0423), LysS (COG1384), SepRS (COG2024)
